Organism: Mus musculus
Source: Rat Genome Database disease ontology annotations
Evidence codes: ISO sequence orthology

Genes annotated directly (1):
- Col2a1 (collagen, type II, alpha 1): ISO from ClinVar PMID:16755660

Disease: Synovial Chondromatosis
Rare, benign, chronic, progressive metaplasia in which cartilage is formed in the synovial membranes of joints, tendon sheaths, or bursae. Some of the metaplastic foci can become detached producing loose bodies. When the loose bodies undergo secondary calcification, the condition is called synovial osteochondromatosis.
Identifier: DOID:9001695
Synonyms: Henderson Jones Syndrome; Reichel's Syndrome; Reichels Syndrome; Reichel Syndrome; Synovial Chondromatoses; Synovial Chondrometaplasia
Parent terms: is a arthropathy
